Pathway: Vitamin B6 metabolism - Mesorhizobium sp. WSM1497
KEGG pathway mesw00750
Organism: Mesorhizobium sp. WSM1497 (Prokaryotes > Bacteria > Alphaproteobacteria > Mesorhizobium)
Genes are placed on KEGG's reference pathway by orthology. The organism may not use every step.
Class: Metabolism > Metabolism of cofactors and vitamins

## Pyridoxal phosphate biosynthesis, erythrose-4P => pyridoxal-P (module M00124, partly present)
(1) D-Erythrose 4-phosphate <=> 4-Phospho-D-erythronate. Reaction R01825. No gene is listed for this step.
(2) 4-Phospho-D-erythronate <=> 2-Oxo-3-hydroxy-4-phosphobutanoate. Reaction R04210. No gene is listed for this step.
(3) 2-Oxo-3-hydroxy-4-phosphobutanoate <=> O-Phospho-4-hydroxy-L-threonine. O-Phospho-4-hydroxy-L-threonine + 2-Oxoglutarate <=> 2-Oxo-3-hydroxy-4-phosphobutanoate + L-Glutamate (R05085, EC 2.6.1.52). Catalysed by phosphoserine aminotransferase: A9K65_006705.
(4) O-Phospho-4-hydroxy-L-threonine => 2-Amino-3-oxo-4-phosphonooxybutyrate. O-Phospho-4-hydroxy-L-threonine + NAD+ <=> 2-Amino-3-oxo-4-phosphonooxybutyrate + NADH + H+ (R05681, EC 1.1.1.262). Catalysed by 4-hydroxythreonine-4-phosphate dehydrogenase: A9K65_020920, A9K65_026090.
(5) 2-Amino-3-oxo-4-phosphonooxybutyrate => 3-Amino-2-oxopropyl phosphate. 2-Amino-3-oxo-4-phosphonooxybutyrate <=> 3-Amino-2-oxopropyl phosphate + CO2 (R07406, EC 1.1.1.262). Catalysed by 4-hydroxythreonine-4-phosphate dehydrogenase: A9K65_020920, A9K65_026090.
(6) 3-Amino-2-oxopropyl phosphate => Pyridoxine phosphate. 3-Amino-2-oxopropyl phosphate + 1-Deoxy-D-xylulose 5-phosphate <=> Pyridoxine phosphate + Orthophosphate + 2 H2O (R05838, EC 2.6.99.2). Catalysed by pyridoxine 5-phosphate synthase: A9K65_017600.
(7) Pyridoxine phosphate => Pyridoxal phosphate. Pyridoxine phosphate + Oxygen <=> Hydrogen peroxide + Pyridoxal phosphate (R00278, EC 1.4.3.5). Catalysed by pyridoxamine 5'-phosphate oxidase: A9K65_027755.

## Further reactions
  O-Phospho-4-hydroxy-L-threonine => 4-Hydroxy-L-threonine. O-Phospho-4-hydroxy-L-threonine + H2O <=> 4-Hydroxy-L-threonine + Orthophosphate (R05086, EC 4.2.3.1). Catalysed by threonine synthase: A9K65_020870, A9K65_027515.
  Pyridoxine <=> Pyridoxal. Pyridoxine + NADP+ <=> Pyridoxal + NADPH + H+ (R01708, EC 1.1.1.65). Catalysed by pyridoxine 4-dehydrogenase: A9K65_024510.
  Pyridoxal => Pyridoxal phosphate. ATP + Pyridoxal <=> ADP + Pyridoxal phosphate (R00174, EC 2.7.1.35). Catalysed by pyridoxine kinase: A9K65_005850.
  Pyridoxal <=> 4-Pyridoxolactone. Pyridoxal + NAD+ <=> 4-Pyridoxolactone + NADH + H+ (R01707, EC 1.1.1.107). Catalysed by pyridoxal 4-dehydrogenase: A9K65_010600.
  4-Pyridoxolactone => 4-Pyridoxate. 4-Pyridoxolactone + H2O <=> 4-Pyridoxate (R02992, EC 3.1.1.27). Catalysed by 4-pyridoxolactonase: A9K65_010590.
  4-Pyridoxate => 2-Methyl-3-hydroxy-5-formylpyridine-4-carboxylate. 4-Pyridoxate + Acceptor <=> 2-Methyl-3-hydroxy-5-formylpyridine-4-carboxylate + Reduced acceptor (R02993, EC 1.1.99.42). Catalysed by 4-pyridoxate dehydrogenase: A9K65_010520.
  2-Methyl-3-hydroxy-5-formylpyridine-4-carboxylate => 3-Hydroxy-2-methylpyridine-4,5-dicarboxylate. 3-Hydroxy-2-methylpyridine-4,5-dicarboxylate + NADH + H+ <=> 2-Methyl-3-hydroxy-5-formylpyridine-4-carboxylate + H2O + NAD+ (R04524, EC 1.2.1.100). Catalysed by 5-formyl-3-hydroxy-2-methylpyridine 4-carboxylic acid 5-dehydrogenase: A9K65_010545.
  Pyridoxine <=> Pyridoxal. Pyridoxine + Oxygen <=> Pyridoxal + Hydrogen peroxide (R01711, EC 1.1.3.12, 1.4.3.5). Catalysed by pyridoxamine 5'-phosphate oxidase: A9K65_027755; pyridoxine 4-oxidase: A9K65_010510.
  Pyridoxine => Pyridoxine phosphate. ATP + Pyridoxine <=> ADP + Pyridoxine phosphate (R01909, EC 2.7.1.35). Catalysed by pyridoxine kinase: A9K65_005850.
  Pyridoxamine phosphate => Pyridoxal phosphate. Pyridoxamine phosphate + H2O + Oxygen <=> Pyridoxal phosphate + Ammonia + Hydrogen peroxide (R00277, EC 1.4.3.5). Catalysed by pyridoxamine 5'-phosphate oxidase: A9K65_027755.
  Pyridoxamine <=> Pyridoxal. Pyridoxamine + H2O + Oxygen <=> Pyridoxal + Ammonia + Hydrogen peroxide (R01710, EC 1.4.3.5). Catalysed by pyridoxamine 5'-phosphate oxidase: A9K65_027755.
  Pyridoxamine <=> Pyridoxal. Pyridoxamine + Pyruvate <=> Pyridoxal + L-Alanine (R01712, EC 2.6.1.30). Catalysed by pyridoxamine---pyruvate transaminase: A9K65_010595.
  Pyridoxamine => Pyridoxamine phosphate. ATP + Pyridoxamine <=> ADP + Pyridoxamine phosphate (R02493, EC 2.7.1.35). Catalysed by pyridoxine kinase: A9K65_005850.
